A KEGG organism pathway
Organism: Rubrivivax gelatinosus (Prokaryotes > Bacteria > Betaproteobacteria > Rubrivivax)
The steps and any description are KEGG's general ones. This genome's genes are matched to them by orthology.

## Genes
- ygfA (RGE_04950): uncharacterized protein YgfA [K01934; EC 6.3.3.2]
- folA (RGE_14470): dihydrofolate reductase FolA [K00287; EC 1.5.1.3]
- RGE_02450: methylserine aldolase [K00600; EC 2.1.2.1]
- glyA (RGE_38960): serine hydroxymethyltransferase GlyA [K00600; EC 2.1.2.1]
- thyA (RGE_14480): thymidylate synthase ThyA [K00560; EC 2.1.1.45]
- RGE_29970: putative methyltransferase [K00560; EC 2.1.1.45]
- mmuM (RGE_11490): homocysteine S-methyltransferase MmuM [K00547; EC 2.1.1.10]
- RGE_02080: homocysteine S-methyltransferase [K00548; EC 2.1.1.13]
- metH (RGE_02540): cobalamin-dependent methionine synthase MetH [K00548; EC 2.1.1.13]

This pathway is Folate transport and metabolism - Rubrivivax gelatinosus.
KEGG pathway rge04981
Class: Organismal Systems > Digestive system
